pentose phosphate pathway (oxidative branch) I

Organism: Physcomitrella patens
Source: MossCyc enzyme list, placed on PMN pathways by enzyme name (computationally predicted pathway/genome database)

Reaction steps:
1. D-glucopyranose 6-phosphate + NADP+ => 6-phospho D-glucono-1,5-lactone + NADPH + H+ (EC 1.1.1.49; GLU6PDEHYDROG-RXN)
   enzyme: NADP+-dependent glucose-6-phosphate dehydrogenase, encoded by Pp3c10_3450, Pp3c20_10460, Pp3s46_190, Pp3c11_23190, Pp3c23_16910, Pp3c14_13300, Pp3c14_2990, Pp3c1_23260, Pp3c7_2490, Pp3c24_8780
2. 6-phospho D-glucono-1,5-lactone + H2O => H+ + D-gluconate 6-phosphate (EC 3.1.1.31; 6PGLUCONOLACT-RXN)
   enzyme: 6-phosphogluconolactonase, encoded by Pp3c2_37930, Pp3c24_17310
3. D-gluconate 6-phosphate + NADP+ => D-ribulose 5-phosphate + CO2 + NADPH (EC 1.1.1.44; RXN-9952)
   enzyme: 6-phosphogluconate dehydrogenase, decarboxylating, encoded by Pp3c13_21630, Pp3c2_17480, Pp3c4_24300, Pp3c15_23960, Pp3c12_10460, Pp3c9_24310, Pp3c3_12010

Genes (19): Pp3c10_3450, Pp3c20_10460, Pp3s46_190, Pp3c11_23190, Pp3c23_16910, Pp3c14_13300, Pp3c14_2990, Pp3c1_23260, Pp3c7_2490, Pp3c24_8780, Pp3c2_37930, Pp3c24_17310, Pp3c13_21630, Pp3c2_17480, Pp3c4_24300, Pp3c15_23960, Pp3c12_10460, Pp3c9_24310, Pp3c3_12010

Identifier: OXIDATIVEPENT-PWY
Pathway class: Pentose Phosphate Pathways
Part of: pentose phosphate pathway
Linked pathways: D-ribulose 5-phosphate -> pentose phosphate pathway (non-oxidative branch); D-gluconate 6-phosphate -> Entner-Doudoroff shunt
Evidence in the reference record: experimental

Summary (from the reference record of this pathway):
General Information: The pentose phosphate pathway is an alternative way of oxidizing glucose. This oxidation is coupled with NADPH synthesis. The pathway has two primary reaction sequences: the pentose phosphate pathway (oxidative branch) I and the pentose phosphate pathway (non-oxidative branch). In the former (the branch represented here), β-D-glucose 6-phosphate is oxidized to D-ribulose 5-phosphate; this step is the source of reducing equivalents for biosynthesis reactions in the shape of NADPH. The subsequent non-oxidative portion represents a series of transaldolase and transketolase reactions, in which D-ribulose 5-phosphate is converted into β-D-fructofuranose 6-phosphate and D-glyceraldehyde 3-phosphate. As a result this pathway is a source of reducing power and is also important for the conversion of hexoses to pentoses. This pathway is usually understood to be cytosolic. However, it was shown in spinach that the complete set of pentose phosphate pathway enzymes could be found in the chloroplasts of leaf cells, whereas only enzymes covering the first two steps of the pathway could be found in the cytosol [PMID 12228497].
